Glutathione biosynthesis in Lutzomyia longipalpis

Class: Sulfur metabolism. Proteins placed by automatic annotation (unreviewed entries).

Sub-pathway: glutathione from L-cysteine and L-glutamate
Step 1 of 2: glutamate--cysteine ligase (EC 6.3.2.2). Genes: LLOJ005894 (A0A1B0CMK6)
  L-cysteine + L-glutamate + ATP = gamma-L-glutamyl-L-cysteine + ADP + phosphate + H(+) [RHEA:13285]
Step 2 of 2: glutathione synthase (EC 6.3.2.3). Genes: LLOJ008515 (A0A1B0GKG1)
  gamma-L-glutamyl-L-cysteine + glycine + ATP = glutathione + ADP + phosphate + H(+) [RHEA:13557]

Not placed at a step:
Other members. Genes: LLOJ000921 (A0A1B0CAE8)
